A KEGG organism pathway
Organism: Halovivax ruber (Prokaryotes > Archaea > Methanobacteriota > Halovivax)
Projected from a reference pathway through KEGG orthologs, so not all of it need apply to this organism.

Reaction sequence 1
1) L-Aspartate => 4-Phospho-L-aspartate. ATP + L-Aspartate <=> ADP + 4-Phospho-L-aspartate (R00480, EC 2.7.2.4). Catalysed by aspartate kinase: Halru_3188.
2) 4-Phospho-L-aspartate => L-Aspartate 4-semialdehyde. L-Aspartate 4-semialdehyde + Orthophosphate + NADP+ <=> 4-Phospho-L-aspartate + NADPH + H+ (R02291, EC 1.2.1.11). Catalysed by aspartate-semialdehyde dehydrogenase: Halru_1709.
3) L-Aspartate 4-semialdehyde <=> L-Homoserine. L-Homoserine + NAD+ <=> L-Aspartate 4-semialdehyde + NADH + H+ (R01773, EC 1.1.1.3). Catalysed by homoserine dehydrogenase: Halru_2420. Alternatively: L-Homoserine + NADP+ <=> L-Aspartate 4-semialdehyde + NADPH + H+ (R01775, EC 1.1.1.3). Catalysed by homoserine dehydrogenase: Halru_2420.
4) L-Homoserine => O-Phospho-L-homoserine. ATP + L-Homoserine <=> ADP + O-Phospho-L-homoserine (R01771, EC 2.7.1.39). Catalysed by homoserine kinase: Halru_2182.
5) O-Phospho-L-homoserine => L-Threonine. O-Phospho-L-homoserine + H2O <=> L-Threonine + Orthophosphate (R01466, EC 4.2.3.1). Catalysed by threonine synthase: Halru_0738, Halru_0405, Halru_2566.

Reaction sequence 2
1) Glycine + Lipoylprotein <=> [Protein]-S8-aminomethyldihydrolipoyllysine + CO2 (R03425, EC 1.4.4.2). Catalysed by glycine cleavage system P protein (glycine dehydrogenase) subunit 1: Halru_1682; glycine cleavage system P protein (glycine dehydrogenase) subunit 2: Halru_1681.
2) [Protein]-S8-aminomethyldihydrolipoyllysine + Tetrahydrofolate <=> Dihydrolipoylprotein + 5,10-Methylenetetrahydrofolate + Ammonia (R04125, EC 2.1.2.10). Catalysed by glycine cleavage system T protein (aminomethyltransferase): Halru_1690, Halru_2539.
3) Dihydrolipoylprotein => Lipoylprotein. Dihydrolipoylprotein + NAD+ <=> Lipoylprotein + NADH + H+ (R03815, EC 1.8.1.4). Catalysed by dihydrolipoyl dehydrogenase: Halru_0171.
4) From the substrate of step 2: Glycine + Tetrahydrofolate => Ammonia + 5,10-Methylenetetrahydrofolate. Glycine + Tetrahydrofolate + NAD+ <=> 5,10-Methylenetetrahydrofolate + Ammonia + CO2 + NADH + H+ (R01221, EC 1.4.1.27). Catalysed by glycine cleavage system P protein (glycine dehydrogenase) subunit 1: Halru_1682; glycine cleavage system P protein (glycine dehydrogenase) subunit 2: Halru_1681; dihydrolipoyl dehydrogenase: Halru_0171; glycine cleavage system T protein (aminomethyltransferase): Halru_1690, Halru_2539; glycine cleavage system H protein: Halru_1691.

Reaction sequence 3 (genes listed for only part of it)
1) 3-Phospho-D-glycerate <=> 3-Phosphonooxypyruvate. 3-Phospho-D-glycerate + NAD+ <=> 3-Phosphonooxypyruvate + NADH + H+ (R01513, EC 1.1.1.95). Catalysed by D-3-phosphoglycerate dehydrogenase / 2-oxoglutarate reductase: Halru_0408.
2) 3-Phosphonooxypyruvate <=> O-Phospho-L-serine. Reaction R04173. No gene is listed for this step.
3) O-Phospho-L-serine => L-Serine. O-Phospho-L-serine + H2O <=> L-Serine + Orthophosphate (R00582, EC 3.1.3.3). Catalysed by phosphoserine phosphatase: Halru_0409.

Further reactions
Glycine <=> L-Serine. 5,10-Methylenetetrahydrofolate + Glycine + H2O <=> Tetrahydrofolate + L-Serine (R00945, EC 2.1.2.1). Catalysed by glycine hydroxymethyltransferase: Halru_1783.
L-Serine => Pyruvate. L-Serine <=> Pyruvate + Ammonia (R00220, EC 4.3.1.19). Catalysed by threonine dehydratase: Halru_0170, Halru_2557.
L-Cystathionine <=> L-Cysteine. L-Cystathionine + H2O <=> L-Cysteine + Ammonia + 2-Oxobutanoate (R01001, EC 4.4.1.1). Catalysed by cystathionine gamma-lyase: Halru_0203, Halru_1384.
L-Threonine <=> Glycine. L-Threonine <=> Glycine + Acetaldehyde (R00751, EC 4.1.2.48). Catalysed by threonine aldolase: Halru_0388.
Glycine <=> Glyoxylate. Glycine + 2-Oxoglutarate <=> Glyoxylate + L-Glutamate (R00372, EC 2.6.1.44). Catalysed by alanine-glyoxylate transaminase / serine-glyoxylate transaminase / serine-pyruvate transaminase: Halru_1487.
Glycine <=> L-Allothreonine. L-Allothreonine <=> Glycine + Acetaldehyde (R06171, EC 4.1.2.48). Catalysed by threonine aldolase: Halru_0388.
L-Threonine => 2-Oxobutanoate. L-Threonine <=> 2-Oxobutanoate + Ammonia (R00996, EC 4.3.1.19). Catalysed by threonine dehydratase: Halru_0170, Halru_2557.
L-Serine <=> Hydroxypyruvate. L-Serine + Pyruvate <=> Hydroxypyruvate + L-Alanine (R00585, EC 2.6.1.51). Catalysed by alanine-glyoxylate transaminase / serine-glyoxylate transaminase / serine-pyruvate transaminase: Halru_1487.
L-Serine <=> Glycine. L-Serine + Glyoxylate <=> Hydroxypyruvate + Glycine (R00588, EC 2.6.1.45). Catalysed by alanine-glyoxylate transaminase / serine-glyoxylate transaminase / serine-pyruvate transaminase: Halru_1487.
L-Serine => L-Tryptophan. L-Serine + Indoleglycerol phosphate <=> L-Tryptophan + D-Glyceraldehyde 3-phosphate + H2O (R02722, EC 4.2.1.20). Catalysed by tryptophan synthase alpha chain: Halru_2302; tryptophan synthase beta chain: Halru_2526, Halru_2301.
2-Phospho-D-glycerate <=> 3-Phospho-D-glycerate (R01518, EC 5.4.2.11, 5.4.2.12). Catalysed by 2,3-bisphosphoglycerate-dependent phosphoglycerate mutase: Halru_1413; 2,3-bisphosphoglycerate-independent phosphoglycerate mutase: Halru_1272.

Name of this pathway: Glycine, serine and threonine metabolism - Halovivax ruber
KEGG pathway hru00260
Class: Metabolism > Amino acid metabolism

Serine is derived from 3-phospho-D-glycerate, an intermediate of glycolysis, and glycine is derived from serine. Threonine is an essential amino acid, which animals cannot synthesize. In bacteria and plants, threonine is derived from aspartate.

Modules complete in this genome
Threonine biosynthesis, aspartate => homoserine => threonine (M00018)
Glycine cleavage system (M00621)
